Spermidine biosynthesis in Methylomicrobium album BG8

Class: Amine and polyamine biosynthesis. Proteins placed by automatic annotation (unreviewed entries).

Sub-pathway: spermidine from putrescine
Step 1 of 1: spermidine synthase (EC 2.5.1.16). Genes: speE (Metal_1007, H8GGN0)
  S-adenosyl 3-(methylsulfanyl)propylamine + putrescine = S-methyl-5'-thioadenosine + spermidine + H(+) [RHEA:12721]
